Pathway: Alanine, aspartate and glutamate metabolism - Candidatus Thiothrix sulfatifontis
KEGG pathway tsj00250
Organism: Candidatus Thiothrix sulfatifontis (Prokaryotes > Bacteria > other Gammaproteobacteria > Thiothrix)
Genes are placed on KEGG's reference pathway by orthology. The organism may not use every step.
Only part of this genome's gene assignments is listed here.
Class: Metabolism > Amino acid metabolism

Reactions
* L-Glutamate <=> Ammonia + 2-Oxoglutarate. L-Glutamate + NADP+ + H2O <=> 2-Oxoglutarate + Ammonia + NADPH + H+ (R00248, EC 1.4.1.13, 1.4.1.4). Catalysed by glutamate dehydrogenase (NADP+): gdhA (L3K52_00280); glutamate synthase (NADPH) large chain: gltB (L3K52_15405).
* L-Glutamine + 2-Oxoglutarate => L-Glutamate. 2 L-Glutamate + NADP+ <=> L-Glutamine + 2-Oxoglutarate + NADPH + H+ (R00114, EC 1.4.1.13). Catalysed by glutamate synthase (NADPH) large chain: gltB.
* L-Glutamine => Ammonia + L-Glutamate. L-Glutamine + H2O <=> L-Glutamate + Ammonia (R00256, EC 6.3.5.5). Catalysed by carbamoyl-phosphate synthase large subunit: carB (L3K52_16200); carbamoyl-phosphate synthase small subunit: carA (L3K52_16205).
* L-Glutamine => Carbamoyl phosphate. 2 ATP + L-Glutamine + HCO3- + H2O <=> 2 ADP + Orthophosphate + L-Glutamate + Carbamoyl phosphate (R00575, EC 6.3.5.5). Catalysed by carbamoyl-phosphate synthase large subunit: carB; carbamoyl-phosphate synthase small subunit: carA.
* L-Glutamine => D-Glucosamine 6-phosphate. L-Glutamine + D-Fructose 6-phosphate <=> L-Glutamate + D-Glucosamine 6-phosphate (R00768, EC 2.6.1.16). Catalysed by glutamine---fructose-6-phosphate transaminase (isomerizing): glmS (L3K52_01990).
* L-Glutamine => 5-Phosphoribosylamine. 5-Phosphoribosylamine + Diphosphate + L-Glutamate <=> L-Glutamine + 5-Phospho-alpha-D-ribose 1-diphosphate + H2O (R01072, EC 2.4.2.14). Catalysed by amidophosphoribosyltransferase: purF (L3K52_08370).
* L-Aspartate <=> Oxaloacetate. L-Aspartate + 2-Oxoglutarate <=> Oxaloacetate + L-Glutamate (R00355, EC 2.6.1.1). Catalysed by aspartate aminotransferase: L3K52_11185.
* L-Aspartate => Oxaloacetate. L-Aspartate + H2O + Oxygen <=> Oxaloacetate + Ammonia + Hydrogen peroxide (R00357, EC 1.4.3.16). Catalysed by L-aspartate oxidase: nadB (L3K52_16010).
* N6-(1,2-Dicarboxyethyl)-AMP => Fumarate. N6-(1,2-Dicarboxyethyl)-AMP <=> Fumarate + AMP (R01083, EC 4.3.2.2). Catalysed by adenylosuccinate lyase: purB (L3K52_16075).
* N-(L-Arginino)succinate => Fumarate. N-(L-Arginino)succinate <=> Fumarate + L-Arginine (R01086, EC 4.3.2.1). Catalysed by argininosuccinate lyase: argH (L3K52_00475).
